A KEGG organism pathway
Organism: Danio aesculapii (panther danio) (Eukaryotes > Animals > Fishes > Cypriniformes)
Derived from the reference map by orthology, which does not show that the pathway is active here.
Only part of this genome's gene assignments is listed here.

## Reactions
1D-myo-Inositol 3-phosphate => myo-Inositol. 1D-myo-Inositol 3-phosphate + H2O <=> myo-Inositol + Orthophosphate (R01187, EC 3.1.3.25). Catalysed by myo-inositol-1(or 4)-monophosphatase: impa2 (130218761), impa1 (130244057).
myo-Inositol + CDP-diacylglycerol => 1-Phosphatidyl-D-myo-inositol. CDP-diacylglycerol + myo-Inositol <=> CMP + 1-Phosphatidyl-D-myo-inositol (R01802, EC 2.7.8.11). Catalysed by CDP-diacylglycerol--inositol 3-phosphatidyltransferase: cdipt (130221039).
1-Phosphatidyl-D-myo-inositol => 1,2-Diacyl-sn-glycerol + Inositol 1-phosphate. 1-Phosphatidyl-D-myo-inositol + H2O <=> Inositol 1-phosphate + 1,2-Diacyl-sn-glycerol (R03332, EC 3.1.4.11). Catalysed by phosphatidylinositol phospholipase C, gamma-1: plcg1 (130217199); phosphatidylinositol phospholipase C, delta: plcd4a (130216351), plcd1a (130218709), plcd3a (130221496), plcd4b (130235208), plcd3b (130238242), plcd1b (130242748); phosphatidylinositol phospholipase C, beta: plcb3 (130232387), plcb2 (130244130), 130244867; phosphatidylinositol phospholipase C, gamma-2: plcg2 (130245450).
Inositol 1-phosphate => myo-Inositol. Inositol 1-phosphate + H2O <=> myo-Inositol + Orthophosphate (R01185, EC 3.1.3.25). Catalysed by myo-inositol-1(or 4)-monophosphatase: impa2, impa1.
1,2-Diacyl-sn-glycerol => Phosphatidate. ATP + 1,2-Diacyl-sn-glycerol <=> ADP + Phosphatidate (R02240, EC 2.7.1.107). Catalysed by diacylglycerol kinase (ATP): dgkaa (130217040), dgkzb (130219329), dgki (130223359), dgke (130230716), si:dkey-172j4.3 (130231837), dgkza (130232141), dgkh (130234718), dgkg (130234898), dgkab (130237659), 130241275, 130241817, dgkb (130242342).
1-Phosphatidyl-D-myo-inositol => 1-Phosphatidyl-1D-myo-inositol 4-phosphate. ATP + 1-Phosphatidyl-D-myo-inositol <=> ADP + 1-Phosphatidyl-1D-myo-inositol 4-phosphate (R03361, EC 2.7.1.67). Catalysed by phosphatidylinositol 4-kinase A: pi4kaa (130235915); phosphatidylinositol 4-kinase B: pi4kb (130242827).
1-Phosphatidyl-1D-myo-inositol 4-phosphate => 1-Phosphatidyl-D-myo-inositol 4,5-bisphosphate. ATP + 1-Phosphatidyl-1D-myo-inositol 4-phosphate <=> ADP + 1-Phosphatidyl-D-myo-inositol 4,5-bisphosphate (R03469, EC 2.7.1.68). Catalysed by 1-phosphatidylinositol-4-phosphate 5-kinase: pip5k1cb (130214442), 130215560, 130215708, pip5k1bb (130233793), pip5k1ba (130236120), pip5k1ab (130243700), pip5k1aa (130246373).
1-Phosphatidyl-D-myo-inositol 4,5-bisphosphate => D-myo-Inositol 1,4,5-trisphosphate + 1,2-Diacyl-sn-glycerol. 1-Phosphatidyl-D-myo-inositol 4,5-bisphosphate + H2O <=> D-myo-Inositol 1,4,5-trisphosphate + 1,2-Diacyl-sn-glycerol (R03435, EC 3.1.4.11). Catalysed by phosphatidylinositol phospholipase C, gamma-1: plcg1; phosphatidylinositol phospholipase C, delta: plcd4a, plcd1a, plcd3a, plcd4b, plcd3b, plcd1b; phosphatidylinositol phospholipase C, beta: plcb3, plcb2, 130244867; phosphatidylinositol phospholipase C, gamma-2: plcg2.
myo-Inositol 4-phosphate => myo-Inositol. myo-Inositol 4-phosphate + H2O <=> myo-Inositol + Orthophosphate (R01186, EC 3.1.3.25). Catalysed by myo-inositol-1(or 4)-monophosphatase: impa2, impa1.
D-myo-Inositol 1,4,5-trisphosphate => 1D-myo-Inositol 1,3,4,5-tetrakisphosphate. ATP + D-myo-Inositol 1,4,5-trisphosphate <=> ADP + 1D-myo-Inositol 1,3,4,5-tetrakisphosphate (R03433, EC 2.7.1.127). Catalysed by 1D-myo-inositol-triphosphate 3-kinase: itpka (130244661), itpkcb (130245435).
1D-myo-Inositol 1,3,4-trisphosphate => 1D-myo-Inositol 1,3,4,6-tetrakisphosphate. ATP + 1D-myo-Inositol 1,3,4-trisphosphate <=> ADP + 1D-myo-Inositol 1,3,4,6-tetrakisphosphate (R03429, EC 2.7.1.159). Catalysed by inositol-1,3,4-trisphosphate 5/6-kinase / inositol-tetrakisphosphate 1-kinase: itpk1a (130213629), itpk1b (130244311).
1D-myo-Inositol 1,3,4,6-tetrakisphosphate => 1D-myo-Inositol 1,3,4,5,6-pentakisphosphate. ATP + 1D-myo-Inositol 1,3,4,6-tetrakisphosphate <=> ADP + 1D-myo-Inositol 1,3,4,5,6-pentakisphosphate (R03478, EC 2.7.1.140). Catalysed by inositol-polyphosphate multikinase: ipmkb (130238529), ipmka (130239605).
1D-myo-Inositol 1,3,4,5,6-pentakisphosphate => Phytic acid. Phytic acid + ADP <=> 1D-myo-Inositol 1,3,4,5,6-pentakisphosphate + ATP (R05202, EC 2.7.1.158). Catalysed by inositol-pentakisphosphate 2-kinase: ippk (130215444).
Phytic acid => 1-Diphosinositol pentakisphosphate. ATP + Phytic acid <=> ADP + 1-Diphosinositol pentakisphosphate (R05799, EC 2.7.4.24). Catalysed by inositol-hexakisphosphate/diphosphoinositol-pentakisphosphate 1-kinase: ppip5k1b (130219748), ppip5k1a (130232276), ppip5k2 (130236734).
1-Diphosinositol pentakisphosphate => 1D-myo-Inositol 1,5-bis(diphosphate) 2,3,4,6-tetrakisphosphate. ATP + 1-Diphosinositol pentakisphosphate <=> ADP + 1D-myo-Inositol 1,5-bis(diphosphate) 2,3,4,6-tetrakisphosphate (R10548, EC 2.7.4.21). Catalysed by inositol-hexakisphosphate 5-kinase: ip6k2b (130230918), ip6k2a (130231002).
Phytic acid => 5-PP-InsP5. ATP + Phytic acid <=> ADP + 5-PP-InsP5 (R09087, EC 2.7.4.21). Catalysed by inositol-hexakisphosphate 5-kinase: ip6k2b, ip6k2a.
5-PP-InsP5 => 1D-myo-Inositol 1,5-bis(diphosphate) 2,3,4,6-tetrakisphosphate. ATP + 5-PP-InsP5 <=> ADP + 1D-myo-Inositol 1,5-bis(diphosphate) 2,3,4,6-tetrakisphosphate (R08964, EC 2.7.4.24). Catalysed by inositol-hexakisphosphate/diphosphoinositol-pentakisphosphate 1-kinase: ppip5k1b, ppip5k1a, ppip5k2.
1D-myo-Inositol 1,3,4-trisphosphate => D-myo-Inositol 1,3-bisphosphate. 1D-myo-Inositol 1,3,4-trisphosphate + H2O <=> D-myo-Inositol 1,3-bisphosphate + Orthophosphate (R10950, EC 3.1.3.66). Catalysed by inositol polyphosphate-4-phosphatase: inpp4b (130224318), inpp4ab (130230590), inpp4aa (130234773).
D-myo-Inositol 1,3-bisphosphate => Inositol 1-phosphate. D-myo-Inositol 1,3-bisphosphate + H2O <=> Inositol 1-phosphate + Orthophosphate (R03330, EC 3.1.3.64). Catalysed by myotubularin: mtm1 (130231887).
1D-myo-Inositol 1,3,4,5-tetrakisphosphate => 1D-myo-Inositol 1,3,4,5,6-pentakisphosphate. ATP + 1D-myo-Inositol 1,3,4,5-tetrakisphosphate <=> ADP + 1D-myo-Inositol 1,3,4,5,6-pentakisphosphate (R10953, EC 2.7.1.151). Catalysed by inositol-polyphosphate multikinase: ipmkb, ipmka.
D-myo-Inositol 1,4,5-trisphosphate => 1D-myo-Inositol 1,4,5,6-tetrakisphosphate. ATP + D-myo-Inositol 1,4,5-trisphosphate <=> ADP + 1D-myo-Inositol 1,4,5,6-tetrakisphosphate (R05800, EC 2.7.1.151). Catalysed by inositol-polyphosphate multikinase: ipmkb, ipmka.
1D-myo-Inositol 1,4,5,6-tetrakisphosphate => 1D-myo-Inositol 1,3,4,5,6-pentakisphosphate. ATP + 1D-myo-Inositol 1,4,5,6-tetrakisphosphate <=> ADP + 1D-myo-Inositol 1,3,4,5,6-pentakisphosphate (R05801, EC 2.7.1.151). Catalysed by inositol-polyphosphate multikinase: ipmkb, ipmka.
1-Phosphatidyl-D-myo-inositol 4,5-bisphosphate => 1-Phosphatidyl-1D-myo-inositol 4-phosphate. 1-Phosphatidyl-D-myo-inositol 4,5-bisphosphate + H2O <=> 1-Phosphatidyl-1D-myo-inositol 4-phosphate + Orthophosphate (R04404, EC 3.1.3.36). Catalysed by inositol polyphosphate 5-phosphatase INPP5B/F: ocrl (130240339), inpp5b (130243093); inositol polyphosphate 5-phosphatase INPP5E: inpp5e (130229758); synaptojanin: synj1 (130235746).
1-Phosphatidyl-1D-myo-inositol 4-phosphate => 1-Phosphatidyl-1D-myo-inositol 3,4-bisphosphate. ATP + 1-Phosphatidyl-1D-myo-inositol 4-phosphate <=> ADP + 1-Phosphatidyl-1D-myo-inositol 3,4-bisphosphate (R05795, EC 2.7.1.154). Catalysed by phosphatidylinositol-4-phosphate 3-kinase: pik3c2g (130220104), pik3c2b (130237054), pik3c2a (130245265); phosphoinositide-3-kinase regulatory subunit alpha/beta/delta: pik3r1 (130229562), pik3r3b (130230822), pik3r2 (130243551).
1-Phosphatidyl-1D-myo-inositol 3,4-bisphosphate => 1-Phosphatidyl-1D-myo-inositol 3-phosphate. D-myo-Inositol 3,4-bisphosphate + H2O <=> 1D-myo-Inositol 3-phosphate + Orthophosphate (R04372, EC 3.1.3.66). Catalysed by inositol polyphosphate-4-phosphatase: inpp4b, inpp4ab, inpp4aa.
1-Phosphatidyl-1D-myo-inositol 3-phosphate => 1-Phosphatidyl-D-myo-inositol. 1-Phosphatidyl-1D-myo-inositol 3-phosphate + H2O <=> 1-Phosphatidyl-D-myo-inositol + Orthophosphate (R03363, EC 3.1.3.64, 3.1.3.67). Catalysed by myotubularin: mtm1; phosphatidylinositol-3,4,5-trisphosphate 3-phosphatase and dual-specificity protein phosphatase PTEN: ptenb (130238088), ptena (130244285).
1-Phosphatidyl-D-myo-inositol => 1-Phosphatidyl-1D-myo-inositol 3-phosphate. ATP + 1-Phosphatidyl-D-myo-inositol <=> ADP + 1-Phosphatidyl-1D-myo-inositol 3-phosphate (R03362, EC 2.7.1.137, 2.7.1.154). Catalysed by phosphatidylinositol 3-kinase: pik3c3 (130231867); phosphatidylinositol-4-phosphate 3-kinase: pik3c2g, pik3c2b, pik3c2a; phosphoinositide-3-kinase regulatory subunit alpha/beta/delta: pik3r1, pik3r3b, pik3r2.
1-Phosphatidyl-1D-myo-inositol 3-phosphate => 1-Phosphatidyl-1D-myo-inositol 3,5-bisphosphate. ATP + 1-Phosphatidyl-1D-myo-inositol 3-phosphate <=> ADP + 1-Phosphatidyl-1D-myo-inositol 3,5-bisphosphate (R05802, EC 2.7.1.150). Catalysed by 1-phosphatidylinositol-3-phosphate 5-kinase: pikfyve (130235092).
1-Phosphatidyl-1D-myo-inositol 3,5-bisphosphate => 1-Phosphatidyl-1D-myo-inositol 5-phosphate. 1-Phosphatidyl-1D-myo-inositol 3,5-bisphosphate + H2O <=> 1-Phosphatidyl-1D-myo-inositol 5-phosphate + Orthophosphate (R10928, EC 3.1.3.95). Catalysed by myotubularin: mtm1; myotubularin-related protein 1/2: mtmr1b (130214917), mtmr2 (130229072), mtmr1a (130231889); myotubularin-related protein 3/4: mtmr4 (130220253), 130228772, mtmr3 (130233888); myotubularin-related protein 14: mtmr14 (130230634).
1-Phosphatidyl-1D-myo-inositol 5-phosphate => 1-Phosphatidyl-D-myo-inositol 4,5-bisphosphate. ATP + 1-Phosphatidyl-1D-myo-inositol 5-phosphate <=> ADP + 1-Phosphatidyl-D-myo-inositol 4,5-bisphosphate (R05803, EC 2.7.1.149). Catalysed by 1-phosphatidylinositol-5-phosphate 4-kinase: pip4k2ca (130217432), pip4k2aa (130218236), 130237364, 130237783, pip4k2ab (130242607).
1-Phosphatidyl-D-myo-inositol 4,5-bisphosphate => Phosphatidylinositol-3,4,5-trisphosphate. ATP + 1-Phosphatidyl-D-myo-inositol 4,5-bisphosphate <=> ADP + Phosphatidylinositol-3,4,5-trisphosphate (R04545, EC 2.7.1.153). Catalysed by phosphatidylinositol-4,5-bisphosphate 3-kinase catalytic subunit alpha/beta/delta: zgc:158659 (130216873), pik3cd (130217267), pik3ca (130237220), pik3cb (130241470); phosphoinositide-3-kinase regulatory subunit alpha/beta/delta: pik3r1, pik3r3b, pik3r2.
Phosphatidylinositol-3,4,5-trisphosphate => 1-Phosphatidyl-D-myo-inositol 4,5-bisphosphate. Phosphatidylinositol-3,4,5-trisphosphate + H2O <=> 1-Phosphatidyl-D-myo-inositol 4,5-bisphosphate + Orthophosphate (R04513, EC 3.1.3.67). Catalysed by phosphatidylinositol-3,4,5-trisphosphate 3-phosphatase and dual-specificity protein phosphatase PTEN: ptenb, ptena.
1-Phosphatidyl-D-myo-inositol 4,5-bisphosphate => 1-Phosphatidyl-1D-myo-inositol 5-phosphate. 1-Phosphatidyl-D-myo-inositol 4,5-bisphosphate + H2O <=> 1-Phosphatidyl-1D-myo-inositol 5-phosphate + Orthophosphate (R08981, EC 3.1.3.78). Catalysed by phosphatidylinositol-4,5-bisphosphate 4-phosphatase: pip4p1b (130232297), pip4p1a (130247253), pip4p2 (130247307).
Phosphatidylinositol-3,4,5-trisphosphate => 1-Phosphatidyl-1D-myo-inositol 3,4-bisphosphate. Phosphatidylinositol-3,4,5-trisphosphate + H2O <=> 1-Phosphatidyl-1D-myo-inositol 3,4-bisphosphate + Orthophosphate (R09827, EC 3.1.3.36, 3.1.3.86). Catalysed by inositol polyphosphate 5-phosphatase INPP5B/F: ocrl, inpp5b; phosphatidylinositol-3,4,5-trisphosphate 5-phosphatase 2: inppl1b (130240489), inppl1a (130242461); inositol polyphosphate 5-phosphatase INPP5E: inpp5e; synaptojanin: synj1.
1-Phosphatidyl-1D-myo-inositol 3,4-bisphosphate => 1-Phosphatidyl-1D-myo-inositol 4-phosphate. 1-Phosphatidyl-1D-myo-inositol 3,4-bisphosphate + H2O <=> 1-Phosphatidyl-1D-myo-inositol 4-phosphate + Orthophosphate (R06875, EC 3.1.3.64). Catalysed by myotubularin: mtm1.
1-Phosphatidyl-1D-myo-inositol 4-phosphate => 1,2-Diacyl-sn-glycerol + 1D-myo-Inositol 1,4-bisphosphate. 1-Phosphatidyl-1D-myo-inositol 4-phosphate + H2O <=> 1D-myo-Inositol 1,4-bisphosphate + 1,2-Diacyl-sn-glycerol (R10952, EC 3.1.4.11). Catalysed by phosphatidylinositol phospholipase C, gamma-1: plcg1; phosphatidylinositol phospholipase C, delta: plcd4a, plcd1a, plcd3a, plcd4b, plcd3b, plcd1b; phosphatidylinositol phospholipase C, beta: plcb3, plcb2, 130244867; phosphatidylinositol phospholipase C, gamma-2: plcg2.
1-Phosphatidyl-1D-myo-inositol 4-phosphate => 1-Phosphatidyl-D-myo-inositol. 1-Phosphatidyl-1D-myo-inositol 4-phosphate + H2O <=> 1-Phosphatidyl-D-myo-inositol + Orthophosphate (R11680, EC 3.1.3.-). Catalysed by phosphatidylinositol 4-phosphatase: sacm1lb (130242739), sacm1la (130246571); phosphatidylinositol 4-phosphatase: inpp5f (130239258).
1-Phosphatidyl-D-myo-inositol => 1-Phosphatidyl-1D-myo-inositol 5-phosphate. ATP + 1-Phosphatidyl-D-myo-inositol <=> ADP + 1-Phosphatidyl-1D-myo-inositol 5-phosphate (R10951, EC 2.7.1.150). Catalysed by 1-phosphatidylinositol-3-phosphate 5-kinase: pikfyve.

## Other genes on the map
calm3b (130214238): calmodulin [K02183]
calml4b (130219227): calmodulin [K02183]
calml4a (130232070): calmodulin [K02183]
calm2b (130238232): calmodulin [K02183]
calm2a (130239271): calmodulin [K02183]
calm3a (130241568): calmodulin [K02183]
calm1a (130244272): calmodulin [K02183]
calm1b (130247785): calmodulin [K02183]
prkcab (130221689): classical protein kinase C alpha type [K02677; EC 2.7.11.13]
prkcaa (130230626): classical protein kinase C alpha type [K02677; EC 2.7.11.13]
itpr1a (130230915): inositol 1,4,5-triphosphate receptor type 1 [K04958]
itpr1b (130237388): inositol 1,4,5-triphosphate receptor type 1 [K04958]
itpr2 (130245964): inositol 1,4,5-triphosphate receptor type 2 [K04959]
bpnt2 (130241114): Golgi-resident PAP phosphatase [K15759; EC 3.1.3.7]
prkcbb (130221373): classical protein kinase C beta type [K19662; EC 2.7.11.13]
prkcba (130232638): classical protein kinase C beta type [K19662; EC 2.7.11.13]
130243117: classical protein kinase C gamma type [K19663; EC 2.7.11.13]

This pathway is Phosphatidylinositol signaling system - Danio aesculapii (panther danio).
KEGG pathway daes04070
Class: Environmental Information Processing > Signal transduction
